Organism: Crocodylus porosus. Proteins placed by automatic annotation (unreviewed entries).

Sub-pathway: (R)-noradrenaline from dopamine
Step 1 of 1: dopamine beta-monooxygenase (EC 1.14.17.1). Genes: DBH (A0A7M4EL60)
  dopamine + 2 L-ascorbate + O2 = (R)-noradrenaline + 2 monodehydro-L-ascorbate radical + H2O [RHEA:19117]

Pathway: (R)-noradrenaline biosynthesis (catecholamine biosynthesis) in Crocodylus porosus.
